Regulon: GSMUA_Achr6G27420_001 targets
Species: Musa acuminata
Database: PlantRegMap
Method: promoter scan with the factor's binding motif, no further support

Genes with the motif in their promoter (286):
GSMUA_Achr9G26310_001 GSMUA_Achr2G09370_001 GSMUA_Achr3G16370_001 GSMUA_Achr4G28340_001 GSMUA_Achr11G05400_001 GSMUA_Achr10G16610_001 GSMUA_Achr9G21500_001 GSMUA_Achr10G11190_001 GSMUA_Achr11G01730_001 GSMUA_Achr7G09570_001 GSMUA_Achr6G00900_001 GSMUA_Achr9G09240_001 GSMUA_Achr9G06240_001 GSMUA_Achr1G05250_001 GSMUA_AchrUn_randomG24960_001 GSMUA_Achr11G21540_001 GSMUA_Achr6G24660_001 GSMUA_Achr11G23540_001 GSMUA_Achr2G22780_001 GSMUA_Achr11G21490_001 GSMUA_Achr7G16230_001 GSMUA_Achr5G29280_001 GSMUA_Achr6G12600_001 GSMUA_Achr5G05670_001 GSMUA_Achr10G06250_001
GSMUA_Achr5G15120_001 GSMUA_Achr10G18110_001 GSMUA_AchrUn_randomG06820_001 GSMUA_Achr10G04980_001 GSMUA_Achr10G29700_001 GSMUA_Achr9G29130_001 GSMUA_Achr5G23840_001 GSMUA_Achr6G09680_001 GSMUA_Achr1G15170_001 GSMUA_Achr3G31460_001 GSMUA_Achr11G18070_001 GSMUA_Achr1G16220_001 GSMUA_Achr9G16680_001 GSMUA_Achr5G05580_001 GSMUA_Achr5G19070_001 GSMUA_Achr7G12730_001 GSMUA_Achr1G14082_001 GSMUA_Achr1G03990_001 GSMUA_Achr3G16830_001 GSMUA_Achr4G01700_001 GSMUA_Achr4G24550_001 GSMUA_AchrUn_randomG17760_001 GSMUA_Achr10G10440_001 GSMUA_Achr10G27940_001 GSMUA_Achr11G07000_001
GSMUA_Achr4G03130_001 GSMUA_AchrUn_randomG01200_001 GSMUA_Achr1G08190_001 GSMUA_Achr6G21370_001 GSMUA_Achr4G18670_001 GSMUA_Achr4G00150_001 GSMUA_Achr1G10680_001 GSMUA_Achr4G08402_001 GSMUA_Achr5G02890_001 GSMUA_Achr8G23380_001 GSMUA_Achr4G28292_001 GSMUA_Achr8G26260_001 GSMUA_AchrUn_randomG04850_001 GSMUA_Achr7G11350_001 GSMUA_Achr2G23150_001 GSMUA_Achr11G24710_001 GSMUA_Achr1G16550_001 GSMUA_Achr9G27430_001 GSMUA_Achr7G06260_001 GSMUA_Achr9G03180_001 GSMUA_Achr3G12470_001 GSMUA_Achr8G22770_001 GSMUA_Achr5G14940_001 GSMUA_Achr9G25310_001 GSMUA_Achr10G17970_001
GSMUA_Achr9G27560_001 GSMUA_AchrUn_randomG16110_001 GSMUA_Achr4G17530_001 GSMUA_Achr6G24970_001 GSMUA_AchrUn_randomG22040_001 GSMUA_Achr3G12230_001 GSMUA_Achr7G11120_001 GSMUA_Achr4G11740_001 GSMUA_Achr6G01100_001 GSMUA_AchrUn_randomG21100_001 GSMUA_Achr2G13890_001 GSMUA_Achr5G13612_001 GSMUA_Achr8G17700_001 GSMUA_Achr11G25090_001 GSMUA_Achr5G11320_001 GSMUA_Achr1G09690_001 GSMUA_Achr4G17520_001 GSMUA_Achr5G15900_001 GSMUA_Achr3G05540_001 GSMUA_Achr7G02140_001 GSMUA_Achr6G01760_001 GSMUA_Achr5G15470_001 GSMUA_Achr6G18270_001 GSMUA_Achr6G23770_001 GSMUA_Achr9G05740_001
GSMUA_Achr2G16960_001 GSMUA_Achr4G23090_001 GSMUA_Achr9G29430_001 GSMUA_Achr3G14140_001 GSMUA_Achr9G27700_001 GSMUA_Achr6G04970_001 GSMUA_AchrUn_randomG18420_001 GSMUA_Achr1G01680_001 GSMUA_Achr6G14990_001 GSMUA_Achr3G25392_001 GSMUA_Achr11G18310_001 GSMUA_Achr2G10670_001 GSMUA_Achr7G23730_001 GSMUA_Achr8G18300_001 GSMUA_Achr11G04800_001 GSMUA_Achr6G25400_001 GSMUA_Achr2G03950_001 GSMUA_AchrUn_randomG23520_001 GSMUA_Achr4G08440_001 GSMUA_Achr6G19100_001 GSMUA_Achr9G15630_001 GSMUA_Achr7G12460_001 GSMUA_Achr6G16270_001 GSMUA_Achr3G30982_001 GSMUA_Achr5G20280_001
GSMUA_Achr1G11250_001 GSMUA_AchrUn_randomG21990_001 GSMUA_Achr1G02590_001 GSMUA_Achr4G19040_001 GSMUA_Achr5G02310_001 GSMUA_Achr6G32280_001 GSMUA_Achr8G20130_001 GSMUA_Achr6G22760_001 GSMUA_Achr10G25990_001 GSMUA_Achr10G11140_001 GSMUA_Achr3G22040_001 GSMUA_Achr11G00570_001 GSMUA_Achr3G06450_001 GSMUA_Achr7G04750_001 GSMUA_Achr9G20510_001 GSMUA_Achr6G21360_001 GSMUA_Achr4G04050_001 GSMUA_Achr11G00100_001 GSMUA_Achr6G10960_001 GSMUA_Achr8G21570_001 GSMUA_AchrUn_randomG26140_001 GSMUA_Achr8G22760_001 GSMUA_Achr10G23990_001 GSMUA_Achr10G14460_001 GSMUA_Achr9G24280_001
GSMUA_Achr8G10580_001 GSMUA_Achr6G12470_001 GSMUA_Achr9G08770_001 GSMUA_Achr11G24050_001 GSMUA_Achr5G11200_001 GSMUA_Achr8G32460_001 GSMUA_Achr2G10990_001 GSMUA_AchrUn_randomG07070_001 GSMUA_Achr4G01100_001 GSMUA_Achr2G11000_001 GSMUA_Achr5G19040_001 GSMUA_Achr11G21780_001 GSMUA_Achr6G26620_001 GSMUA_Achr3G25970_001 GSMUA_Achr8G10570_001 GSMUA_Achr2G16220_001 GSMUA_Achr1G17380_001 GSMUA_Achr9G22040_001 GSMUA_Achr3G10040_001 GSMUA_Achr11G21310_001 GSMUA_Achr9G16690_001 GSMUA_Achr7G24330_001 GSMUA_Achr8G22390_001 GSMUA_Achr4G02970_001 GSMUA_Achr8G14570_001
GSMUA_Achr8G03320_001 GSMUA_Achr3G00942_001 GSMUA_Achr6G05190_001 GSMUA_Achr9G23880_001 GSMUA_Achr8G26030_001 GSMUA_Achr6G26110_001 GSMUA_Achr2G05860_001 GSMUA_Achr5G12360_001 GSMUA_Achr10G04950_001 GSMUA_Achr6G26330_001 GSMUA_Achr9G06150_001 GSMUA_Achr9G20990_001 GSMUA_Achr6G00470_001 GSMUA_AchrUn_randomG16410_001 GSMUA_Achr8G22910_001 GSMUA_Achr11G02590_001 GSMUA_Achr3G11140_001 GSMUA_Achr11G19880_001 GSMUA_Achr5G29000_001 GSMUA_Achr6G27370_001 GSMUA_Achr6G01650_001 GSMUA_AchrUn_randomG00600_001 GSMUA_Achr8G20470_001 GSMUA_Achr3G06900_001 GSMUA_Achr11G16640_001
GSMUA_Achr1G01760_001 GSMUA_Achr7G15930_001 GSMUA_Achr4G30160_001 GSMUA_AchrUn_randomG21980_001 GSMUA_Achr11G17310_001 GSMUA_Achr9G24580_001 GSMUA_Achr1G27460_001 GSMUA_Achr4G02390_001 GSMUA_Achr11G20860_001 GSMUA_Achr7G15650_001 GSMUA_Achr4G30650_001 GSMUA_Achr4G19580_001 GSMUA_AchrUn_randomG11950_001 GSMUA_Achr10G22100_001 GSMUA_Achr10G22510_001 GSMUA_Achr7G24660_001 GSMUA_Achr9G13500_001 GSMUA_Achr8G25460_001 GSMUA_Achr9G13750_001 GSMUA_Achr1G03030_001 GSMUA_Achr3G15420_001 GSMUA_Achr3G15120_001 GSMUA_Achr1G24690_001 GSMUA_Achr3G04290_001 GSMUA_AchrUn_randomG12540_001
GSMUA_Achr7G18790_001 GSMUA_Achr8G02740_001 GSMUA_Achr9G07260_001 GSMUA_Achr6G18100_001 GSMUA_Achr9G00540_001 GSMUA_Achr7G01630_001 GSMUA_Achr10G31470_001 GSMUA_Achr11G05600_001 GSMUA_Achr5G07610_001 GSMUA_Achr11G21140_001 GSMUA_Achr7G24250_001 GSMUA_Achr10G24480_001 GSMUA_Achr7G23580_001 GSMUA_Achr5G14632_001 GSMUA_AchrUn_randomG02670_001 GSMUA_Achr3G11020_001 GSMUA_Achr7G22350_001 GSMUA_Achr10G30360_001 GSMUA_Achr5G20760_001 GSMUA_Achr1G21100_001 GSMUA_Achr1G25892_001 GSMUA_Achr8G26590_001 GSMUA_Achr2G06360_001 GSMUA_Achr3G30270_001 GSMUA_Achr3G26080_001
GSMUA_Achr7G22330_001 GSMUA_Achr8G29730_001 GSMUA_Achr3G31130_001 GSMUA_Achr6G26460_001 GSMUA_Achr4G20890_001 GSMUA_Achr8G01350_001 GSMUA_Achr7G16440_001 GSMUA_Achr3G05620_001 GSMUA_Achr6G27800_001 GSMUA_Achr1G09110_001 GSMUA_Achr6G04170_001 GSMUA_Achr8G09580_001 GSMUA_Achr10G22730_001 GSMUA_Achr8G15540_001 GSMUA_Achr7G01270_001 GSMUA_Achr4G21020_001 GSMUA_Achr6G01110_001 GSMUA_Achr11G22410_001 GSMUA_Achr7G03710_001 GSMUA_Achr6G24960_001 GSMUA_Achr7G04210_001 GSMUA_Achr7G10840_001 GSMUA_Achr5G05900_001 GSMUA_Achr1G03700_001 GSMUA_Achr10G27900_001
GSMUA_Achr8G15390_001 GSMUA_Achr3G25510_001 GSMUA_AchrUn_randomG09060_001 GSMUA_Achr4G25370_001 GSMUA_Achr6G00510_001 GSMUA_Achr2G09380_001 GSMUA_Achr6G04060_001 GSMUA_Achr1G04190_001 GSMUA_Achr3G17090_001 GSMUA_Achr8G04980_001 GSMUA_Achr5G19140_001
